Organism: Salvia bowleyana
Source: MapMan bin assignment (PLAZA 5.0)

Genes assigned to this bin (2):
- SalBow4G1919
- SalBow2G0823

MapMan bin: Protein biosynthesis > ribosome biogenesis > large ribosomal subunit (LSU) > LSU processome > pre-60S ribosomal subunit nuclear export > NOC export complexes > component NOC2
Identifier: 17.1.2.2.2.1.2
Parent bin: Protein biosynthesis > ribosome biogenesis > large ribosomal subunit (LSU) > LSU processome > pre-60S ribosomal subunit nuclear export > NOC export complexes
